Organism: Gordonia otitidis NBRC 100426. Proteins placed by automatic annotation (unreviewed entries).

Other members. Genes: lspA (GOOTI_099_00280, H5TLB4), lspA (GOOTI_191_00140, H5TR98)

Pathway: lipoprotein biosynthesis (signal peptide cleavage) (protein modification) in Gordonia otitidis NBRC 100426.
